A KEGG organism pathway
Organism: Caproicibacterium argilliputei (Prokaryotes > Bacteria > Clostridia > Caproicibacterium)
The steps and any description are KEGG's general ones. This genome's genes are matched to them by orthology.
Only part of this genome's gene assignments is listed here.

Reactions:
- di-trans,poly-cis-Undecaprenyl diphosphate => di-trans,poly-cis-Undecaprenyl phosphate. di-trans,poly-cis-Undecaprenyl diphosphate + H2O <=> di-trans,poly-cis-Undecaprenyl phosphate + Orthophosphate (R05627, EC 3.6.1.27). Catalysed by undecaprenyl-diphosphatase: PXC00_01385.
- UDP-D-glucose + 1,2-Diacyl-sn-glycerol => beta-Glc-DAG. UDP-D-glucose + 1,2-Diacyl-sn-glycerol <=> UDP + beta-Glc-DAG (R12898, EC 2.4.1.315). Catalysed by processive 1,2-diacylglycerol beta-glucosyltransferase: PXC00_12720.
- UDP-D-glucose + beta-Glc-DAG => Glc2-DAG. UDP-D-glucose + beta-Glc-DAG <=> UDP + Glc2-DAG (R12899, EC 2.4.1.315). Catalysed by processive 1,2-diacylglycerol beta-glucosyltransferase: PXC00_12720.
- UDP-D-glucose + 1,2-Diacyl-sn-glycerol => alpha-Glc-DAG. UDP-D-glucose + 1,2-Diacyl-sn-glycerol <=> UDP + alpha-Glc-DAG (R12902, EC 2.4.1.337). Catalysed by 1,2-diacylglycerol 3-alpha-glucosyltransferase: PXC00_09410.

The pathway described above: Teichoic acid biosynthesis - Caproicibacterium argilliputei
KEGG pathway carl00552
Class: Metabolism > Glycan biosynthesis and metabolism
